MapMan bin: Polyamine metabolism > polyamine conjugation > spermidine hydroxycinnamoyl transferase
Species: Brassica oleracea
Database: MapMan bin assignment (PLAZA 5.0)
Identifier: 8.4.2
Parent bin: Polyamine metabolism > polyamine conjugation

Genes assigned to this bin (2):
- BolC9t54346H
- BolC3t18208H
